Tetrapisispora_phaffii (Yeast-Species-GEMs, models): Fatty acid biosynthesis
Organism: Tetrapisispora phaffii
35 reactions and 13 genes.

reaction | equation | compartment | EC | gene rule | PMID
r_0108: acetyl-Coa carboxylase | acetyl-CoA + ATP + bicarbonate -> ADP + H+ + malonyl-CoA + phosphate | mitochondrion | 6.3.4.14, 6.4.1.2 | HFA1 [YMR207C] | -
r_0721: malonyl-CoA-ACP transacylase | malonyl-CoA + ACP1 <-> carboxyacetyl-ACP + CoA | mitochondrion | 2.3.1.39 | ACP1 [G8BPD0_TETPH] and MCT1 [G8BVT6_TETPH] | -
r_2142: B-ketoacyl-ACP synthase (acetoacetyl-ACP) | acetyl-ACP + carboxyacetyl-ACP + H+ -> CO2 + ACP1 + acetoacetyl-ACP | mitochondrion | 2.3.1.41 | CEM1 [G8BYG6_TETPH] and ACP1 [G8BPD0_TETPH] | -
r_2145: 3-oxoacyl-ACP reductase (3-hydroxybutanoyl-ACP) | H+ + NADPH + acetoacetyl-ACP -> NADP(+) + 3-hydroxybutanoyl-ACP | mitochondrion | 1.1.1.100 | OAR1 [G8BRP3_TETPH] | -
r_2143: B-ketoacyl-ACP synthase (3-oxo-hexanoyl-ACP) | carboxyacetyl-ACP + H+ + butanoyl-ACP -> CO2 + ACP1 + 3-oxo-hexanoyl-ACP | mitochondrion | 2.3.1.41 | CEM1 [G8BYG6_TETPH] and ACP1 [G8BPD0_TETPH] | -
r_2146: 3-oxoacyl-ACP reductase (3-hydroxyhexanoyl-ACP) | H+ + NADPH + 3-oxo-hexanoyl-ACP -> NADP(+) + 3-hydroxyhexanoyl-ACP | mitochondrion | 1.1.1.100 | OAR1 [G8BRP3_TETPH] | -
r_2144: B-ketoacyl-ACP synthase (3-oxo-octanoyl-ACP) | carboxyacetyl-ACP + H+ + hexanoyl-ACP -> CO2 + ACP1 + 3-oxo-octanoyl-ACP | mitochondrion | 2.3.1.41 | CEM1 [G8BYG6_TETPH] and ACP1 [G8BPD0_TETPH] | -
r_2147: 3-oxoacyl-ACP reductase (3-hydroxyoctanoyl-ACP) | H+ + NADPH + 3-oxo-octanoyl-ACP -> NADP(+) + 3-hydroxyoctanoyl-ACP | mitochondrion | 1.1.1.100 | OAR1 [G8BRP3_TETPH] | -
r_0109: acetyl-CoA carboxylase, reaction | acetyl-CoA + ATP + bicarbonate -> ADP + H+ + malonyl-CoA + phosphate | cytoplasm | 6.3.4.14 | BPL1 [G8BNA6_TETPH] and ACC1 [G8BT37_TETPH] | -
r_2140: fatty-acyl-CoA synthase (n-C16:0CoA) | acetyl-CoA + 21 H+ + 7 malonyl-CoA + 14 NADPH -> 7 CO2 + 7 CoA + 7 H2O + 14 NADP(+) + palmitoyl-CoA | cytoplasm | 2.3.1.86 | FAS1 [G8BPE5_TETPH] and FAS2 [G8BX87_TETPH] | -
r_2141: fatty-acyl-CoA synthase (n-C18:0CoA) | acetyl-CoA + 24 H+ + 8 malonyl-CoA + 16 NADPH -> 8 CO2 + 8 CoA + 8 H2O + 16 NADP(+) + stearoyl-CoA | cytoplasm | 2.3.1.86 | FAS1 [G8BPE5_TETPH] and FAS2 [G8BX87_TETPH] | -
r_0399: fatty-acid--CoA ligase (decanoate) | ATP + CoA + decanoate <-> AMP + decanoyl-CoA + diphosphate | peroxisome | 6.2.1.3 | FAA2 [G8BRD4_TETPH] | -
r_0400: fatty-acid--CoA ligase (dodecanoate) | ATP + CoA + laurate <-> AMP + diphosphate + lauroyl-CoA | peroxisome | 6.2.1.3 | FAA2 [G8BRD4_TETPH] | -
r_0402: fatty-acid--CoA ligase (hexadecanoate) | ATP + CoA + palmitate <-> AMP + diphosphate + palmitoyl-CoA | peroxisome | 6.2.1.3 | FAA2 [G8BRD4_TETPH] | -
r_0410: fatty-acid--CoA ligase (octanoate) | ATP + CoA + octanoate <-> AMP + diphosphate + octanoyl-CoA | peroxisome | 6.2.1.3 | FAA2 [G8BRD4_TETPH] | -
r_0412: fatty-acid--CoA ligase (tetradecanoate) | ATP + CoA + myristate <-> AMP + diphosphate + myristoyl-CoA | peroxisome | 6.2.1.3 | FAA2 [G8BRD4_TETPH] | -
r_2194: fatty-acid--CoA ligase (dodecanoate), ER membrane | CoA + ATP + laurate <-> lauroyl-CoA + AMP + diphosphate | endoplasmic reticulum membrane | 6.2.1.3 | FAA1 [G8BXD9_TETPH] | -
r_2195: fatty-acid--CoA ligase (tetradecanoate), ER membrane | CoA + ATP + myristate <-> myristoyl-CoA + AMP + diphosphate | endoplasmic reticulum membrane | 6.2.1.3 | FAA4 [YMR246W] or FAA1 [G8BXD9_TETPH] | -
r_2196: fatty-acid--CoA ligase (hexadecanoate), ER membrane | CoA + ATP + palmitate <-> palmitoyl-CoA + AMP + diphosphate | endoplasmic reticulum membrane | 6.2.1.3 | FAA4 [YMR246W] or FAA1 [G8BXD9_TETPH] | -
r_2197: fatty-acid--CoA ligase (hexadecenoate), ER membrane | CoA + ATP + palmitoleate <-> palmitoleoyl-CoA(4-) + AMP + diphosphate | endoplasmic reticulum membrane | 6.2.1.3 | FAA4 [YMR246W] or FAA1 [G8BXD9_TETPH] | -
r_2198: fatty-acid--CoA ligase (octadecanoate), ER membrane | CoA + ATP + stearate <-> stearoyl-CoA + AMP + diphosphate | endoplasmic reticulum membrane | 6.2.1.3 | FAA4 [YMR246W] or FAA1 [G8BXD9_TETPH] | -
r_2199: fatty-acid--CoA ligase (octadecenoate), ER membrane | CoA + ATP + oleate <-> oleoyl-CoA + AMP + diphosphate | endoplasmic reticulum membrane | 6.2.1.3 | FAA4 [YMR246W] or FAA1 [G8BXD9_TETPH] | -
r_2200: fatty-acid--CoA ligase (dodecanoate), lipid particle | CoA + ATP + laurate <-> diphosphate + AMP + lauroyl-CoA | lipid particle | 6.2.1.3 | FAA1 [G8BXD9_TETPH] | -
r_2201: fatty-acid--CoA ligase (tetradecanoate), lipid particle | CoA + ATP + myristate <-> diphosphate + AMP + myristoyl-CoA | lipid particle | 6.2.1.3 | FAA4 [YMR246W] or FAA1 [G8BXD9_TETPH] | -
r_2202: fatty-acid--CoA ligase (hexadecanoate), lipid particle | CoA + ATP + palmitate <-> diphosphate + AMP + palmitoyl-CoA | lipid particle | 6.2.1.3 | FAA4 [YMR246W] or FAA1 [G8BXD9_TETPH] | -
r_2203: fatty-acid--CoA ligase (hexadecenoate), lipid particle | CoA + ATP + palmitoleate <-> diphosphate + AMP + palmitoleoyl-CoA(4-) | lipid particle | 6.2.1.3 | FAA4 [YMR246W] or FAA1 [G8BXD9_TETPH] | -
r_2204: fatty-acid--CoA ligase (octadecanoate), lipid particle | CoA + ATP + stearate <-> diphosphate + AMP + stearoyl-CoA | lipid particle | 6.2.1.3 | FAA4 [YMR246W] or FAA1 [G8BXD9_TETPH] | -
r_2205: fatty-acid--CoA ligase (octadecenoate), lipid particle | CoA + ATP + oleate <-> diphosphate + AMP + oleoyl-CoA | lipid particle | 6.2.1.3 | FAA4 [YMR246W] or FAA1 [G8BXD9_TETPH] | -
r_2206: fatty-acid--CoA ligase (hexadecenoate), peroxisome | ATP + CoA + palmitoleate <-> AMP + diphosphate + palmitoleoyl-CoA(4-) | peroxisome | 6.2.1.3 | FAA2 [G8BRD4_TETPH] | -
r_2207: fatty-acid--CoA ligase (octadecanoate), peroxisome | ATP + CoA + stearate <-> AMP + diphosphate + stearoyl-CoA | peroxisome | 6.2.1.3 | FAA2 [G8BRD4_TETPH] | -
r_2208: fatty-acid--CoA ligase (octadecenoate), peroxisome | ATP + CoA + oleate <-> AMP + diphosphate + oleoyl-CoA | peroxisome | 6.2.1.3 | FAA2 [G8BRD4_TETPH] | -
r_2209: fatty-acid--CoA ligase (arachidate), cell envelope | ATP + CoA + arachidate <-> AMP + diphosphate + icosanoyl-CoA | cell envelope | 6.2.1.3 | FAA3 [YIL009W] | -
r_2210: fatty-acid--CoA ligase (behenate), cell envelope | ATP + CoA + behenate <-> AMP + diphosphate + docosanoyl-CoA | cell envelope | 6.2.1.3 | FAA3 [YIL009W] | -
r_2211: fatty-acid--CoA ligase (lignoceric acid), cell envelope | ATP + CoA + lignoceric acid <-> AMP + diphosphate + tetracosanoyl-CoA | cell envelope | 6.2.1.3 | FAA3 [YIL009W] | -
r_2212: fatty-acid--CoA ligase (cerotic acid), cell envelope | ATP + CoA + cerotic acid <-> AMP + diphosphate + hexacosanoyl-CoA | cell envelope | 6.2.1.3 | FAA3 [YIL009W] | -

Genes: HFA1, BPL1, ACC1, FAA2, ACP1, MCT1, FAS1, FAS2, CEM1, OAR1, FAA1, FAA4, FAA3